Pathway: Cadherin signaling - Prionailurus bengalensis (leopard cat)
KEGG pathway pbg04519
Organism: Prionailurus bengalensis (leopard cat) (Eukaryotes > Animals > Mammals > Carnivora)
Genes are placed on KEGG's reference pathway by orthology. The organism may not use every step.

[Interactions and regulation (reference wiring, genes placed by orthology)]
* The complex of WASF1 + ABI2 + BRK1/122488372 [C3ORF10] + NCKAP1L/NCKAP1 + CYFIP1/CYFIP2 activates ARPC5L group (ARPC5L, ARPC5, ARPC4, ARPC3, ARPC1A, ARPC1B, ACTR3, ACTR3B, ACTR2, ARPC2, 122497547 [ARPC1A_B]).
* ARPC5L group activates ACTB/ACTG1.
* WNT16 group (WNT16, WNT4, WNT1, WNT2B, WNT2, WNT3A, WNT3, WNT5B, WNT5A, WNT6, WNT7B, WNT7A, WNT8A, WNT8B, WNT10B, WNT10A, WNT11, WNT9B, WNT9A) activates the complex of LRP6/LRP5 + FZD10 group (FZD10, FZD9, FZD2, FZD8, FZD5, FZD3, FZD7, FZD1, FZD4, FZD6).
* The complex of LRP6/LRP5 + FZD10 group activates DVL1/DVL2/DVL3.
* DVL1/DVL2/DVL3 inhibits the complex of GSK3B + AXIN1/AXIN2 + APC2/APC.
* CDH2 group (CDH2, CDH3, CDH4, CDH5, CDH7, CDH12, CDH13, CDH15, CDH16, CDH17, CDH18, CDH20, CDH19, CDH26, CDH23, CDH22, CDH1, 122495036 [CDH10], 122494332 [CDH11]) dissociates from CTNND1/CTNND2 and CTNNB1.
* CTNND1/CTNND2 activates VAV2/VAV3/VAV1.
* CTNND1/CTNND2 inhibits RHOA.
* VAV2/VAV3/VAV1 activates CDC42/122480120 [CDC42] and RAC1 group (RAC1, RAC2, RAC3, 122474541 [RAC1]).
* RHOA activates ROCK1/ROCK2.
* ROCK1/ROCK2 indirectly activates CHUK/IKBKB/IKBKG.
* CHUK/IKBKB/IKBKG phosphorylates NFKBIA.
* NFKBIA dissociates from the complex of NFKB1 + RELA.
* CTNNB1 indirectly activates CTNNB1.
* CTNNB1 dissociates from CTNNA1/CTNNA3/CTNNA2.
* CTNNB1 activates the complex of LEF1 group (LEF1, TCF7, TCF7L2, TCF7L1) + CREBBP/EP300.
* CTNNA1/CTNNA3/CTNNA2 inhibits CHUK/IKBKB/IKBKG.
* GSK3B inhibits CTNNB1 by phosphorylation.
* 122488352 [PCDHB] inhibits PTK2B and PTK2.
* PTK2B inhibits RAC1 group.
* PTK2B inhibits GSK3B by phosphorylation.
* RAC1 group activates WASF1.
* AXIN1/AXIN2 activates the complex of GSK3B + APC2/APC + CSNK1A1.
* PPP1R1B inhibits PPP1CC/PPP1CA/PPP1CB.
* CDH2 group binds CTNNB1, JUP and CTNND1/CTNND2.
* CDH2 group activates EGFR/ERBB2, FGFR1, MET, FLT4/KDR, IGF1R and PDGFRA/PDGFRB.
* CTNND1/CTNND2 activates ARHGAP35.
* ARHGAP35 inhibits RHOA.
* JUP binds CTNNA1/CTNNA3/CTNNA2.
* CTNNA1/CTNNA3/CTNNA2 binds AJUBA/LIMD1/WTIP, ACTB/ACTG1 and FMN1 group (FMN1, AFDN, LIMA1, TJP1, VCL, ACTN1, ACTN4).
* CTNNA1/CTNNA3/CTNNA2 activates the complex of WWC1 + NF2.
* AJUBA/LIMD1/WTIP indirectly activates the complex of TEAD4 group (TEAD4, TEAD1, TEAD3, TEAD2) + YAP1/WWTR1.
* AJUBA/LIMD1/WTIP inhibits the complex of LATS2/LATS1 + MOB1B/MOB1A.
* The complex of LATS2/LATS1 + MOB1B/MOB1A inhibits the complex of TEAD4 group + YAP1/WWTR1 by phosphorylation.
* FMN1 group binds ACTB/ACTG1.
* CTNNB1 binds CTNNA1/CTNNA3/CTNNA2.
* WWC1 activates the complex of LATS2/LATS1 + MOB1B/MOB1A.
* NF2 activates the complex of SAV1 + STK3.
* The complex of SAV1 + STK3 activates LATS2/LATS1 by phosphorylation.
* PCDH7 group (PCDH7, PCDH20, PCDH9, PCDH1) inhibits PPP1CC/PPP1CA/PPP1CB and CTNNB1.
* PCDH18 group (PCDH18, PCDH10, PCDH19, PCDH17, PCDH12, 122483251 [PCDH12_17_18]) indirectly activates the complex of GSK3B + APC2/APC + CSNK1A1.
* PCDH18 group activates TAOK3/TAOK2/TAOK1.
* PCDH18 group binds CDH2/122494332 [CDH11].
* TAOK3/TAOK2/TAOK1 activates MAP2K3 by phosphorylation.
* MAP2K3 activates MAPK12 group (MAPK12, MAPK11, MAPK14, MAPK13) by phosphorylation.
* MAPK12 group activates the complex of CDH2 + PCDH18 group + TAOK3/TAOK2/TAOK1.
* EGFR/ERBB2 indirectly activates RRAS2 group (RRAS2, MRAS, HRAS, KRAS, NRAS, RRAS).
* RRAS2 group activates RAF1.
* RAF1 activates MAP2K1/MAP2K2 by phosphorylation.
* MAP2K1/MAP2K2 activates MAPK1/MAPK3 by phosphorylation.
* PCDH18 group binds CDH2 and the complex of WASF1 + ABI2 + BRK1/122488372 [C3ORF10] + NCKAP1L/NCKAP1 + CYFIP1/CYFIP2.
* The complex of WASF1 + ABI2 + BRK1/122488372 [C3ORF10] + NCKAP1L/NCKAP1 + CYFIP1/CYFIP2 activates ARPC5L group.
* ACTB/ACTG1 indirectly activates CDH2 and GABRR1 group (GABRR1, GABRR2, GABRR3, GABRA5, GABRA3, GABRA4, GABRA2, GABRA1, GABRA6, GABRB3, GABRB1, GABRB2, GABRD, GABRE, GABRG3, GABRG1, GABRG2, GABRP, GABRQ).
* PCDH18 group binds GABRR1 group.
* DSG1 binds ERBIN.
* ERBIN inhibits SHOC2.
* SHOC2 activates RRAS2 group.
* DSG3 binds PKP1.
* PKP1 inhibits the complex of YWHAZ group (YWHAZ, YWHAB, YWHAQ, YWHAE, YWHAH, YWHAG, 122470778 [YWHAB_Q_Z], 122494329 [YWHAB_Q_Z], 122475103 [YWHAE]) + YAP1/WWTR1.
* PKP2 indirectly activates YAP1/WWTR1.
* PCDH15 binds CDH23.
* CDH23 binds USH1C/USH1G.
* USH1C/USH1G binds MYO1E group (MYO1E, MYO1H, MYO1A, MYO1B, MYO1C, MYO1D, MYO1F, MYO1G, MYO7A).
* CDH23 binds PCDH15.
* PCDH15 binds the complex of LHFPL1 group (LHFPL1, LHFPL6, LHFPL4, LHFPL3, LHFPL2, LHFPL5) + TMIE + TMC2 group (TMC2, TMC3, TMC5, TMC7, TMC1, TMC6, TMC8, TMC4) + CIB2/122477741 [CIB2].
* WNT16 group activates the complex of LRP6/LRP5 + FZD10 group.
* The complex of LRP6/LRP5 + FZD10 group indirectly activates CTNNB1.
* CTNNB1 activates the complex of LEF1 group + CREBBP/EP300.
* The complex of DSG4 group (DSG4, DSG1, DSG2, DSG3) + DSC1/DSC2/DSC3 binds the complex of PKP3/PKP1/PKP2 + DSP + JUP.
* The complex of DSG4 group + DSC1/DSC2/DSC3 indirectly activates GJA1/122477591 [GJA1] and SCN3B group (SCN3B, SCN1B, SCN2B, SCN4B, SCN5A).
* The complex of PKP3/PKP1/PKP2 + DSP + JUP binds KRT18 group (KRT18, KRT39, KRT34, KRT17, DES, VIM, 122485570 [KRT1], 122485574 [KRT1], 122473433 [KRT2], 122473446 [KRT2]).
* JUP inhibits CTNNB1.
* DCHS1/122468918 [DCHS1_2] binds FAT4.
* FAT4 binds AMOTL1/AMOTL2, the complex of MPDZ + PALS1 and ATN1/RERE.
* CELSR3/CELSR2/CELSR1 binds the complex of CELSR3/CELSR2/CELSR1 + VANGL2/VANGL1.
* FAT1/FAT3/FAT2 binds ATN1/RERE, ABI2 group (ABI2, NCKAP1L, NCKAP1, CYFIP1, CYFIP2, BRK1, WASF1, 122488372 [C3ORF10]) and EVL/ENAH/VASP.
* VANGL2/VANGL1 activates PRICKLE1 group (PRICKLE1, PRICKLE3, PRICKLE2, PRICKLE4).
* WNT5B/WNT5A/WNT11 activates the complex of CELSR3/CELSR2/CELSR1 + FZD10 group.
* The complex of CELSR3/CELSR2/CELSR1 + FZD10 group activates the complex of DVL1/DVL2/DVL3 + ANKRD6.
* The complex of DVL1/DVL2/DVL3 + ANKRD6 activates DAAM1/DAAM2.
* The complex of DVL1/DVL2/DVL3 + ANKRD6 indirectly activates RAC1 group.
* DAAM1/DAAM2 dissociates from RHOA.
* RHOA indirectly activates MAPK10/MAPK9/MAPK8.
* RAC1 group indirectly activates MAPK10/MAPK9/MAPK8.

[Genes]
* WNT2B (122480945): protein Wnt-2b [K00182]
* WNT2 (122488137): protein Wnt-2 [K00182]
* WNT3A (122485662): protein Wnt-3a isoform X1 [K00312]
* WNT3 (122485726): proto-oncogene Wnt-3 isoform X1 [K00312]
* WNT4 (122480068): protein Wnt-4 isoform X1 [K00408]
* WNT5B (122473283): protein Wnt-5b [K00444]
* WNT5A (122487341): protein Wnt-5a isoform X1 [K00444]
* WNT6 (122481782): protein Wnt-6 [K00445]
* WNT7B (122472908): protein Wnt-7b isoform X1 [K00572]
* WNT7A (122487553): protein Wnt-7a [K00572]
* WNT8A (122473140): LOW QUALITY PROTEIN: protein Wnt-8a [K00714]
* WNT8B (122492627): protein Wnt-8b [K00714]
* WNT9B (122484683): protein Wnt-9b [K01064]
* WNT9A (122485671): protein Wnt-9a [K01064]
* WNT10B (122472343): protein Wnt-10b [K01357]
* WNT10A (122481783): protein Wnt-10a [K01357]
* WNT11 (122483317): protein Wnt-11 [K01384]
* WNT16 (122488147): protein Wnt-16 [K01558]
* APC2 (122488602): adenomatous polyposis coli protein 2 isoform X1 [K02085]
* APC (122491978): adenomatous polyposis coli protein isoform X1 [K02085]
* CTNNB1 (122492117): catenin beta-1 [K02105]
* AXIN1 (122471934): axin-1 isoform X1 [K02157]
* FZD2 (122485689): frizzled-2 [K02235]
* FZD3 (122474036): frizzled-3 [K02329]
* DVL1 (122479781): LOW QUALITY PROTEIN: segment polarity protein dishevelled homolog DVL-1 [K02353]
* DVL2 (122484851): segment polarity protein dishevelled homolog DVL-2 isoform X1 [K02353]
* DVL3 (122491668): segment polarity protein dishevelled homolog DVL-3 isoform X1 [K02353]
* FZD4 (122483240): frizzled-4 isoform X1 [K02354]
* FZD8 (122472158): frizzled-8 [K02375]
* FZD5 (122481701): frizzled-5 [K02375]
* FZD6 (122495693): frizzled-6 [K02376]
* FZD7 (122481650): frizzled-7 [K02432]
* FZD1 (122487862): frizzled-1 [K02432]
* NFKB1 (122478010): nuclear factor NF-kappa-B p105 subunit isoform X1 [K02580]
* TCF7 (122487396): LOW QUALITY PROTEIN: transcription factor 7 [K02620]
* HRAS (122484176): GTPase HRas isoform X1 [K02833]
* FZD10 (122470117): frizzled-10 [K02842]
* FZD9 (122471360): frizzled-9 [K02842]
* LRP6 (122472429): low-density lipoprotein receptor-related protein 6 [K03068]
* LRP5 (122484082): low-density lipoprotein receptor-related protein 5 [K03068]
* GSK3B (122491479): glycogen synthase kinase-3 beta isoform X1 [K03083; EC 2.7.11.26]
* WNT1 (122472345): proto-oncogene Wnt-1 [K03209]
* EGFR (122487677): LOW QUALITY PROTEIN: epidermal growth factor receptor [K04361; EC 2.7.10.1]
* FGFR1 (122473425): fibroblast growth factor receptor 1 isoform X1 [K04362; EC 2.7.10.1]
* PDGFRA (122478872): platelet-derived growth factor receptor alpha [K04363; EC 2.7.10.1]
* RAF1 (122487521): LOW QUALITY PROTEIN: RAF proto-oncogene serine/threonine-protein kinase [K04366; EC 2.7.11.1]
* MAP2K1 (122468485): dual specificity mitogen-activated protein kinase kinase 1 isoform X1 [K04368; EC 2.7.12.2]
* MAP2K2 (122486708): dual specificity mitogen-activated protein kinase kinase 2 isoform X1 [K04369; EC 2.7.12.2]
* MAPK1 (122470517): mitogen-activated protein kinase 1 [K04371; EC 2.7.11.24]
* MAPK3 (122471493): mitogen-activated protein kinase 3 isoform X1 [K04371; EC 2.7.11.24]
* AXIN2 (122485808): axin-2 [K04385]
* RAC1 (122471262): ras-related C3 botulinum toxin substrate 1 isoform X1 [K04392]
* 122474541: LOW QUALITY PROTEIN: ras-related C3 botulinum toxin substrate 1-like [K04392]
* CDC42 (122480065): cell division control protein 42 homolog isoform X1 [K04393]
* 122480120: LOW QUALITY PROTEIN: cell division control protein 42 homolog [K04393]
* STK3 (122495651): serine/threonine-protein kinase 3 [K04412]
* TAOK3 (122470283): serine/threonine-protein kinase TAO3 isoform X1 [K04429; EC 2.7.11.1]
* TAOK2 (122471481): serine/threonine-protein kinase TAO2 isoform X1 [K04429; EC 2.7.11.1]
* TAOK1 (122486085): serine/threonine-protein kinase TAO1 isoform X1 [K04429; EC 2.7.11.1]
* MAP2K3 (122485071): dual specificity mitogen-activated protein kinase kinase 3 [K04432; EC 2.7.12.2]
* MAPK10 (122478691): mitogen-activated protein kinase 10 isoform X1 [K04440; EC 2.7.11.24]
* MAPK9 (122485896): mitogen-activated protein kinase 9 isoform X1 [K04440; EC 2.7.11.24]
* MAPK8 (122492960): mitogen-activated protein kinase 8 isoform X1 [K04440; EC 2.7.11.24]
* MAPK12 (122472987): mitogen-activated protein kinase 12 [K04441; EC 2.7.11.24]
* MAPK11 (122472989): mitogen-activated protein kinase 11 isoform X1 [K04441; EC 2.7.11.24]
* MAPK14 (122490348): mitogen-activated protein kinase 14 isoform X1 [K04441; EC 2.7.11.24]
* MAPK13 (122490350): mitogen-activated protein kinase 13 isoform X1 [K04441; EC 2.7.11.24]
* CHUK (122493134): inhibitor of nuclear factor kappa-B kinase subunit alpha isoform X1 [K04467; EC 2.7.11.10]
* TCF7L1 (122497097): transcription factor 7-like 1 isoform X1 [K04490]
* TCF7L2 (122493255): transcription factor 7-like 2 isoform X1 [K04491]
* LEF1 (122477660): lymphoid enhancer-binding factor 1 isoform X1 [K04492]
* CREBBP (122471738): CREB-binding protein isoform X1 [K04498; EC 2.3.1.48]
* EP300 (122472804): histone acetyltransferase p300 isoform X1 [K04498; EC 2.3.1.48]
* PSEN1 (122469289): presenilin-1 isoform X1 [K04505; EC 3.4.23.-]
* VANGL2 (122476623): vang-like [K04510]
* VANGL1 (122480988): vang-like [K04510]
* PRICKLE1 (122473194): prickle [K04511]
* PRICKLE3 (122477995): prickle [K04511]
* PRICKLE2 (122487399): prickle [K04511]
* PRICKLE4 (122489510): prickle [K04511]
* DAAM1 (122469159): dishevelled associated activator of morphogenesis [K04512]
* DAAM2 (122489484): dishevelled associated activator of morphogenesis [K04512]
* RHOA (122488710): transforming protein RhoA [K04513]
* ROCK1 (122470622): LOW QUALITY PROTEIN: rho-associated protein kinase 1 [K04514; EC 2.7.11.39]
* PSEN2 (122476485): presenilin-2 isoform X1 [K04522; EC 3.4.23.-]
* CELSR1 (122472919): cadherin EGF LAG seven-pass G-type receptor 1 [K04600]
* CELSR2 (122480884): cadherin EGF LAG seven-pass G-type receptor 2 isoform X1 [K04601]
* CELSR3 (122487238): LOW QUALITY PROTEIN: cadherin EGF LAG seven-pass G-type receptor 3 [K04602]
* NFKBIA (122469008): NF-kappa-B inhibitor alpha [K04734]
* RELA (122484468): transcription factor p65 [K04735]
* SCN5A (122492145): voltage-gated sodium channel type V alpha [K04838]
* SCN1B (122495040): voltage-gated sodium channel type I beta [K04845]
* SCN2B (122483019): voltage-gated sodium channel type II beta [K04846]
* SCN3B (122483095): voltage-gated sodium channel type III beta [K04847]
* SCN4B (122483018): voltage-gated sodium channel type IV beta [K04848]
* ERBB2 (122485481): receptor tyrosine-protein kinase erbB-2 isoform X1 [K05083; EC 2.7.10.1]
* IGF1R (122468290): insulin-like growth factor 1 receptor [K05087; EC 2.7.10.1]
* PDGFRB (122493456): platelet-derived growth factor receptor beta isoform X1 [K05089; EC 2.7.10.1]
* FLT4 (122485844): vascular endothelial growth factor receptor 3 isoform X1 [K05097; EC 2.7.10.1]
* KDR (122478869): vascular endothelial growth factor receptor 2 [K05098; EC 2.7.10.1]
* MET (122488133): hepatocyte growth factor receptor [K05099; EC 2.7.10.1]
* RYK (122491970): tyrosine-protein kinase RYK isoform X1 [K05128; EC 2.7.10.1]
* GABRA5 (122468355): gamma-aminobutyric acid receptor subunit alpha [K05175]
* GABRA3 (122478036): gamma-aminobutyric acid receptor subunit alpha [K05175]
* GABRA4 (122478924): gamma-aminobutyric acid receptor subunit alpha [K05175]
* GABRA2 (122478927): gamma-aminobutyric acid receptor subunit alpha [K05175]
* GABRA1 (122492869): gamma-aminobutyric acid receptor subunit alpha [K05175]
* GABRA6 (122492883): gamma-aminobutyric acid receptor subunit alpha [K05175]
* GABRB3 (122468353): gamma-aminobutyric acid receptor subunit beta [K05181]
* GABRB1 (122478922): gamma-aminobutyric acid receptor subunit beta [K05181]
* GABRB2 (122492895): gamma-aminobutyric acid receptor subunit beta [K05181]
* GABRD (122479813): gamma-aminobutyric acid receptor subunit delta [K05184]
* GABRE (122477332): gamma-aminobutyric acid receptor subunit epsilon [K05185]
* GABRG3 (122468356): gamma-aminobutyric acid receptor subunit gamma [K05186]
* GABRG1 (122478928): gamma-aminobutyric acid receptor subunit gamma [K05186]
* GABRG2 (122492859): gamma-aminobutyric acid receptor subunit gamma [K05186]
* GABRP (122492485): gamma-aminobutyric acid receptor subunit pi [K05189]
* GABRR1 (122489756): gamma-aminobutyric acid receptor subunit rho [K05190]
* GABRR2 (122489757): gamma-aminobutyric acid receptor subunit rho [K05190]
* GABRR3 (122491349): gamma-aminobutyric acid receptor subunit rho [K05190]
* GABRQ (122477428): gamma-aminobutyric acid receptor subunit theta [K05192]
* ATN1 (122472387): atrophin-1 (dentatorubral-pallidoluysian atrophy protein) [K05626]
* RERE (122479897): arginine-glutamic acid dipeptide repeats protein isoform X1 [K05628]
* CDH1 (122495148): cadherin-1 [K05689]
* CTNND1 (122483793): catenin (cadherin-associated protein), delta 1 [K05690]
* CTNNA1 (122487957): catenin alpha-1 isoform X1 [K05691]
* CTNNA3 (122492803): catenin alpha-3 [K05691]
* CTNNA2 (122497083): catenin alpha-2 isoform X1 [K05691]
* ACTB (122471245): actin beta/gamma 1 [K05692]
* ACTG1 (122485935): actin beta/gamma 1 [K05692]
* ACTN1 (122467778): alpha-actinin-1 isoform X1 [K05699]
* ACTN4 (122494093): alpha-actinin-4 isoform X1 [K05699]
* VCL (122493471): vinculin [K05700]
* TJP1 (122468317): tight junction protein 1 [K05701]
* AFDN (122490187): afadin [K05702]
* PTK2 (122495851): focal adhesion kinase 1 isoform X1 [K05725; EC 2.7.10.2]
* VAV2 (122475194): guanine nucleotide exchange factor VAV [K05730]
* VAV3 (122480861): guanine nucleotide exchange factor VAV [K05730]
* VAV1 (122486803): guanine nucleotide exchange factor VAV [K05730]
* ARHGAP35 (122494910): rho GTPase-activating protein 35 isoform X1 [K05732]
* ENAH (122475961): enabled [K05746]
* CYFIP1 (122468365): cytoplasmic FMR1 interacting protein [K05749]
* CYFIP2 (122493152): cytoplasmic FMR1 interacting protein [K05749]
* NCKAP1L (122473537): NCK-associated protein 1 [K05750]
* NCKAP1 (122481535): NCK-associated protein 1 [K05750]
* ABI2 (122481670): abl interactor 2 [K05751]
* BRK1 (122487499): chromosome 3 open reading frame 10 [K05752]
* 122488372: chromosome 3 open reading frame 10 [K05752]
* WASF1 (122489859): WAS protein family, member 1 [K05753]
* ARPC5L (122475173): actin-related protein 2/3 complex subunit 5-like protein [K05754]
* ARPC5 (122475877): actin-related protein 2/3 complex subunit 5 [K05754]
* ARPC4 (122487492): actin-related protein 2/3 complex subunit 4 [K05755]
* ARPC3 (122470208): actin-related protein 2/3 complex subunit 3 [K05756]
* ARPC1A (122471285): actin-related protein 2/3 complex subunit 1A [K05757]
* ARPC1B (122471957): actin-related protein 2/3 complex subunit 1B [K05757]
* 122497547: actin-related protein 2/3 complex subunit 1A [K05757]
* ARPC2 (122481759): actin-related protein 2/3 complex subunit 2 [K05758]
* PTK2B (122473846): protein-tyrosine kinase 2-beta isoform X1 [K05871; EC 2.7.10.2]
* PALS1 (122469236): protein PALS1 [K06091]
* MPDZ (122474868): multiple PDZ domain protein [K06095]
* AMOTL1 (122483196): angiomotin like [K06104]
* AMOTL2 (122491969): angiomotin like [K06104]
* PSENEN (122495049): presenilin enhancer 2 [K06170]
* NCSTN (122475593): nicastrin [K06171]
* APH1B (122468547): gamma-secretase subunit APH-1 [K06172]
* APH1A (122481114): gamma-secretase subunit APH-1 [K06172]
* PPP1CC (122470216): serine/threonine-protein phosphatase PP1-gamma catalytic subunit [K06269; EC 3.1.3.16]
* PPP1CA (122484053): serine/threonine-protein phosphatase PP1-alpha catalytic subunit [K06269; EC 3.1.3.16]
* PPP1CB (122497307): serine/threonine-protein phosphatase PP1-beta catalytic subunit [K06269; EC 3.1.3.16]
* VASP (122494937): vasodilator-stimulated phosphoprotein [K06274]
* CDH5 (122494335): cadherin-5 [K06533]
* 122475103: 14-3-3 protein epsilon [K06630]
* YWHAE (122485132): 14-3-3 protein epsilon [K06630]
* MOB1B (122478824): MOB kinase activator 1 [K06685]
* MOB1A (122497027): MOB kinase activator 1 [K06685]
* ADAM10 (122468583): disintegrin and metalloproteinase domain-containing protein 10 isoform X1 [K06704; EC 3.4.24.81]
* CDH2 (122470668): cadherin-2 isoform X1 [K06736]
* CDH3 (122495147): cadherin 3, type 1, P-cadherin [K06796]
* CDH4 (122467202): cadherin 4, type 1, R-cadherin [K06797]
* CDH7 (122470846): cadherin 7, type 2 [K06799]
* 122495036: cadherin 10, type 2, T2-cadherin [K06802]
* 122494332: cadherin 11, type 2, OB-cadherin [K06803]
* CDH12 (122495053): cadherin 12, type 2, N-cadherin 2 [K06804]
* CDH18 (122495061): cadherin 18, type 2 [K06805]
* CDH19 (122470847): cadherin 19, type 2 [K06806]
* CDH20 (122470820): cadherin 20, type 2 [K06807]
* CDH13 (122494527): cadherin 13, H-cadherin [K06808]
* CDH15 (122494608): cadherin 15, M-cadherin [K06809]
* CDH16 (122494345): cadherin 16, KSP-cadherin [K06810]
* CDH17 (122495606): cadherin 17, LI cadherin [K06811]
* CDH22 (122467320): cadherin 22 [K06812]
* CDH23 (122492861): cadherin 23 [K06813]
* IKBKB (122472994): inhibitor of nuclear factor kappa-B kinase subunit beta isoform X1 [K07209; EC 2.7.11.10]
* IKBKG (122477442): NF-kappa-B essential modulator isoform X1 [K07210]
* 122477591: gap junction alpha-1 protein [K07372]
* GJA1 (122489931): gap junction alpha-1 protein [K07372]
* DSG1 (122470673): desmoglein 1 [K07596]
* DSG2 (122470672): desmoglein 2 [K07597]
* DSG3 (122470675): desmoglein 3 [K07598]
* DSG4 (122470674): desmoglein 4 [K07599]
* DSC1 (122470676): desmocollin 1 [K07600]
* DSC2 (122470671): desmocollin 2 [K07601]
* DSC3 (122470670): desmocollin 3 [K07602]
* KRT18 (122473459): keratin, type I cytoskeletal 18 isoform X1 [K07604]
* KRT39 (122485535): keratin, type I cytoskeletal 39 [K07604]
* KRT34 (122485569): keratin, type I cuticular Ha4 isoform X1 [K07604]
* 122485570: keratin, type I cuticular Ha8-like [K07604]
* 122485574: keratin, type I cytoskeletal 42 isoform X1 [K07604]
* KRT17 (122485577): keratin, type I cytoskeletal 17 [K07604]
* 122473433: keratin, type II cuticular Hb1 [K07605]
* 122473446: keratin, type II cytoskeletal 1 [K07605]
* VIM (122473868): vimentin [K07606]
* DES (122481810): desmin [K07610]
* KRAS (122473961): GTPase KRas [K07827]
* NRAS (122480981): GTPase NRas [K07828]
* RRAS (122493859): ras-related protein R-Ras [K07829]
* RRAS2 (122483585): ras-related protein R-Ras2 isoform X1 [K07830]
* MRAS (122491939): ras-related protein M-Ras isoform X1 [K07831]
* RAC2 (122472709): ras-related C3 botulinum toxin substrate 2 isoform X1 [K07860]
* RAC3 (122485969): ras-related C3 botulinum toxin substrate 3 isoform X1 [K07861]
* LATS2 (122480471): serine/threonine-protein kinase LATS2 isoform X1 [K08791; EC 2.7.11.1]
* LATS1 (122490084): serine/threonine-protein kinase LATS1 [K08791; EC 2.7.11.1]
* CSNK1A1 (122493590): casein kinase I isoform X1 [K08957; EC 2.7.11.1]
* TEAD4 (122472444): transcriptional enhancer factor TEF-3 isoform X1 [K09448]
* TEAD1 (122483574): transcriptional enhancer factor TEF-1 isoform X1 [K09448]
* TEAD3 (122490449): transcriptional enhancer factor TEF-5 [K09448]
* TEAD2 (122494825): transcriptional enhancer factor TEF-4 isoform X1 [K09448]
* JUP (122485580): junction plakoglobin [K10056]
* MYO1E (122468576): unconventional myosin-Ie [K10356]
* MYO1H (122470350): unconventional myosin-Ih [K10356]
* MYO1A (122473798): unconventional myosin-Ia isoform X1 [K10356]
* MYO1B (122481582): unconventional myosin-Ib isoform X1 [K10356]
* MYO1C (122485121): unconventional myosin-Ic isoform X1 [K10356]
* MYO1D (122485214): unconventional myosin-Id isoform X1 [K10356]
* MYO1F (122486808): unconventional myosin-If [K10356]
* MYO1G (122487639): unconventional myosin-Ig isoform X1 [K10356]
* MYO7A (122483303): unconventional myosin-VIIa isoform X1 [K10359]
* FMN1 (122468827): formin 1 [K10367]
* DSP (122489259): desmoplakin [K10381]
* PKP1 (122476566): plakophilin 1 [K10387]
* PKP2 (122473016): plakophilin 2 [K12642]
* ERBIN (122489513): erbb2-interacting protein [K12796]
* PPP1R1B (122485478): protein phosphatase 1 regulatory subunit 1B isoform X1 [K15494]
* 122470778: 14-3-3 protein beta/theta/zeta [K16197]
* 122494329: 14-3-3 protein beta/theta/zeta [K16197]
* YWHAZ (122495670): 14-3-3 protein beta/theta/zeta [K16197]
* YWHAB (122496226): 14-3-3 protein beta/theta/zeta [K16197]
* YWHAQ (122497484): 14-3-3 protein beta/theta/zeta [K16197]
* YWHAH (122470403): 14-3-3 protein eta [K16198]
* YWHAG (122471343): 14-3-3 protein gamma [K16198]
* 122488352: protocadherin beta-17-like [K16494]
* PCDH7 (122478966): protocadherin-7 isoform X1 [K16498]
* PCDH20 (122483313): protocadherin-20 [K16498]
* PCDH9 (122483330): protocadherin-9 isoform X1 [K16498]
* PCDH1 (122484413): protocadherin-1 isoform X1 [K16498]
* PCDH18 (122476106): protocadherin 12/17/18, delta 2 [K16499]
* PCDH10 (122476128): protocadherin 12/17/18, delta 2 [K16499]
* PCDH19 (122476910): protocadherin 12/17/18, delta 2 [K16499, K28837]
* 122483251: protocadherin 12/17/18, delta 2 [K16499]
* PCDH17 (122483273): protocadherin 12/17/18, delta 2 [K16499]
* PCDH12 (122484584): protocadherin 12/17/18, delta 2 [K16499]
* PCDH15 (122492649): protocadherin-15 [K16500]
* FAT1 (122471019): protocadherin Fat 1/3 [K16506]
* FAT3 (122483218): protocadherin Fat 1/3 [K16506]
* FAT2 (122494284): protocadherin Fat 1/3 [K16506]
* 122468918: protocadherin-16/23 [K16507]
* DCHS1 (122483499): protocadherin-16/23 [K16507]
* FAT4 (122476320): protocadherin Fat 4 [K16669]
* AJUBA (122468880): LIM domain-containing protein [K16682]
* LIMD1 (122487168): LIM domain-containing protein [K16682]
* WTIP (122494119): LIM domain-containing protein [K16682]
* NF2 (122470413): merlin [K16684]
* WWC1 (122492740): protein KIBRA [K16685]
* SAV1 (122469075): scaffold protein salvador [K16686]
* YAP1 (122482883): transcriptional coactivator YAP1 [K16687]
* WWTR1 (122491865): WW domain-containing transcription regulator protein 1 [K16820]
* ACTR2 (122496918): actin-related protein 2 isoform X1 [K17260]
* ROCK2 (122497462): rho-associated protein kinase 2 isoform X1 [K17388; EC 2.7.11.39]
* ACTR3 (122481280): actin-related protein 3 [K18584]
* ACTR3B (122488561): actin-related protein 3B isoform X1 [K18584]
* SHOC2 (122493242): leucine-rich repeat protein SHOC2 [K19613]
* ANKRD6 (122489762): ankyrin repeat domain-containing protein 6 [K21435]
* USH1C (122484403): harmonin [K21877]
* USH1G (122485874): Usher syndrome type-1G protein [K21878]
* TMC2 (122467052): transmembrane channel-like protein [K21988]
* TMC3 (122468180): transmembrane channel-like protein [K21988]
* TMC5 (122471608): transmembrane channel-like protein [K21988]
* TMC7 (122471611): transmembrane channel-like protein [K21988]
* TMC1 (122475143): transmembrane channel-like protein [K21988]
* TMC6 (122486142): transmembrane channel-like protein [K21988]
* TMC8 (122486143): transmembrane channel-like protein [K21988]
* TMC4 (122494730): transmembrane channel-like protein [K21988]
* CDH26 (122467204): cadherin 26 [K22658]
* LIMA1 (122473382): LIM domain and actin-binding protein 1 [K23026]
* EVL (122469528): Ena/VASP-like protein [K23487]
* CTNND2 (122495288): catenin delta-2 [K23491]
* CIB2 (122468163): calcium and integrin-binding family member 2 isoform X1 [K23837]
* 122477741: LOW QUALITY PROTEIN: calcium and integrin-binding family member 2-like [K23837]
* LHFPL1 (122477470): LHFPL tetraspan subfamily member protein [K23893]
* LHFPL6 (122481753): LHFPL tetraspan subfamily member protein [K23893]
* LHFPL4 (122487474): LHFPL tetraspan subfamily member protein [K23893]
* LHFPL3 (122487775): LHFPL tetraspan subfamily member protein [K23893]
* LHFPL2 (122490167): LHFPL tetraspan subfamily member protein [K23893]
* LHFPL5 (122490342): LHFPL tetraspan subfamily member protein [K23893]
* TMIE (122487187): transmembrane inner ear expressed protein [K23907]
* PKP3 (122484181): plakophilin 3 [K28841]
